Organism: Weissella kandleri. Proteins placed by automatic annotation (unreviewed entries).

Sub-pathway: 5-phospho-alpha-D-ribose 1-diphosphate from D-ribose 5-phosphate (route I)
Step 1 of 1: ribose-phosphate diphosphokinase (EC 2.7.6.1). Genes: prs (IV73_GL000508, A0A0R2JDI5)
  D-ribose 5-phosphate + ATP = 5-phospho-alpha-D-ribose 1-diphosphate + AMP + H(+) [RHEA:15609]

Not placed at a step:
Member: phosphopentomutase (EC 5.4.2.7). Genes: deoB (IV73_GL000987, A0A0R2JC24)
  2-deoxy-alpha-D-ribose 1-phosphate = 2-deoxy-D-ribose 5-phosphate [RHEA:27658]
  alpha-D-ribose 1-phosphate = D-ribose 5-phosphate [RHEA:18793]

Pathway: 5-phospho-alpha-D-ribose 1-diphosphate biosynthesis (metabolic intermediate biosynthesis) in Weissella kandleri.
